Pathway: Quorum sensing - Nocardia wallacei
KEGG pathway nwl02024
Organism: Nocardia wallacei (Prokaryotes > Bacteria > Actinomycetota > Nocardia)
The steps and any description are KEGG's general ones. This genome's genes are matched to them by orthology.
Class: Cellular Processes > Cellular community - prokaryotes

[Genes]
* NWFMUON74_47060: anthranilate synthase component I (TrpE) [K01657; EC 4.1.3.27]
* aroF (NWFMUON74_06310): phospho-2-dehydro-3-deoxyheptonate aldolase [K01626; EC 2.5.1.54]
* aroG (NWFMUON74_48500): phospho-2-dehydro-3-deoxyheptonate aldolase AroG [K01626; EC 2.5.1.54]
* NWFMUON74_51280: hypothetical protein [K01626; EC 2.5.1.54]
* NWFMUON74_21250: DNA-binding response regulator [K07667]
* gadA (NWFMUON74_05730): glutamate decarboxylase [K01580; EC 4.1.1.15]
* livG (NWFMUON74_28060): ABC transporter ATP-binding protein [K01995]
* livF (NWFMUON74_28070): ABC transporter ATP-binding protein [K01996]
* NWFMUON74_70660: MBL fold metallo-hydrolase [K13075; EC 3.1.1.81]
* NWFMUON74_05340: putative acyl-CoA ligase [K01897; EC 6.2.1.3]
* NWFMUON74_12700: putative long-chain-fatty-acid--CoA ligase FadD [K01897; EC 6.2.1.3]
* NWFMUON74_26850: acyl-CoA synthetase [K01897; EC 6.2.1.3]
* NWFMUON74_28480: AMP-dependent synthetase [K01897; EC 6.2.1.3]
* NWFMUON74_37000: AMP-dependent synthetase [K01897; EC 6.2.1.3]
* NWFMUON74_03510: Crp/Fnr family transcriptional regulator [K10914]
* NWFMUON74_33290: GTP cyclohydrolase [K01497; EC 3.5.4.25]
* ribA (NWFMUON74_64860): GTP cyclohydrolase II [K01497; EC 3.5.4.25]
* NWFMUON74_00940: membrane protein [K09936]
* NWFMUON74_60930: hypothetical protein [K09936]
* NWFMUON74_60940: hypothetical protein [K09936]
* dppA (NWFMUON74_03630): peptide ABC transporter substrate-binding protein [K15580]
* dppB (NWFMUON74_03640): peptide ABC transporter [K15581]
* NWFMUON74_03650: ABC transporter permease [K15582]
* NWFMUON74_03660: ABC transporter ATP-binding protein [K10823]
* NWFMUON74_10490: 4-phytase [K02035]
* NWFMUON74_14330: hypothetical protein [K02035]
* NWFMUON74_15200: peptide ABC transporter permease [K02035]
* NWFMUON74_29440: hypothetical protein [K02035]
* NWFMUON74_57050: peptide ABC transporter substrate-binding protein [K02035]
* NWFMUON74_02410: peptide ABC transporter permease [K02033]
* NWFMUON74_10500: ABC transporter permease [K02033]
* NWFMUON74_14340: peptide ABC transporter permease [K02033]
* NWFMUON74_57070: peptide ABC transporter permease [K02033]
* NWFMUON74_02430: peptide ABC transporter permease [K02034]
* NWFMUON74_10520: DNA-directed RNA polymerase subunit alpha [K02034]
* NWFMUON74_14350: ABC transporter permease [K02034]
* dppD (NWFMUON74_02440): peptide ABC transporter ATP-binding protein [K02031]
* NWFMUON74_10530: hypothetical protein [K02031]
* NWFMUON74_14360: ABC transporter ATP-binding protein [K02031]
* NWFMUON74_57060: hypothetical protein [K02031]
* NWFMUON74_58740: hypothetical protein [K03217]
* yidC (NWFMUON74_71580): membrane protein insertase YidC [K03217]
* secE (NWFMUON74_65150): protein translocase subunit SecE [K03073]
* NWFMUON74_41620: putative protein-export membrane protein SecG [K03075]
* secY_1 (NWFMUON74_08890): protein translocase subunit SecY [K03076]
* secY_2 (NWFMUON74_24560): protein translocase subunit SecY [K03076]
* NWFMUON74_29410: hypothetical protein [K03210]
* secA1 (NWFMUON74_13700): protein translocase subunit SecA 1 [K03070; EC 7.4.2.8]
* NWFMUON74_21520: hypothetical protein [K03110]
* ffh (NWFMUON74_21570): signal recognition particle protein [K03106; EC 3.6.5.4]
* plcD (NWFMUON74_46740): phospholipase C 4 [K01114; EC 3.1.4.3]
* plcC (NWFMUON74_62280): phospholipase C, phosphocholine-specific [K01114; EC 3.1.4.3]
